L-serine biosynthesis in Halobacterium salinarum NRC-1

Class: Amino-acid biosynthesis. Proteins placed by automatic annotation (unreviewed entries).

Sub-pathway: L-serine from 3-phospho-D-glycerate
Step 1 of 3: phosphoglycerate dehydrogenase (EC 1.1.1.95). Genes: serA1 (VNG_2424G, Q9HMR0)
  (2R)-3-phosphoglycerate + NAD(+) = 3-phosphooxypyruvate + NADH + H(+) [RHEA:12641]

Not placed at a step:
Other members. Genes: serB (VNG_2423G, Q9HMR1)
